A KEGG organism pathway
Organism: Halopseudomonas sp. SMJS2 (Prokaryotes > Bacteria > other Gammaproteobacteria > Halopseudomonas)
The steps and any description are KEGG's general ones. This genome's genes are matched to them by orthology.

[Reaction sequence 1 (genes listed for only part of it)]
(1) Acetyl-CoA + Oxaloacetate <=> Citrate. Citrate + CoA <=> Acetyl-CoA + H2O + Oxaloacetate (R00351, EC 2.3.3.1, 2.3.3.5). Catalysed by citrate synthase: gltA (QAO71_06450); 2-methylcitrate synthase: prpC (QAO71_07200).
(2) Citrate <=> Isocitrate. Reaction R01325 then R01900 or R01324. No gene is listed for this step.
(3) Isocitrate => 2-Oxoglutarate. Isocitrate + NADP+ <=> Oxalosuccinate + NADPH + H+ (R01899, EC 1.1.1.42). Catalysed by isocitrate dehydrogenase: icd (QAO71_08160). Then: Oxalosuccinate <=> 2-Oxoglutarate + CO2 (R00268, EC 1.1.1.42). Catalysed by isocitrate dehydrogenase: icd. Alternatively: Isocitrate + NADP+ <=> 2-Oxoglutarate + CO2 + NADPH + H+ (R00267, EC 1.1.1.42). Catalysed by isocitrate dehydrogenase: icd.
(4) 2-Oxoglutarate + Enzyme N6-(lipoyl)lysine => [Dihydrolipoyllysine-residue succinyltransferase] S-succinyldihydrolipoyllysine. 2-Oxoglutarate + Thiamin diphosphate <=> 3-Carboxy-1-hydroxypropyl-ThPP + CO2 (R00621, EC 1.2.4.2). Catalysed by 2-oxoglutarate dehydrogenase E1 component: QAO71_06475. Then: 3-Carboxy-1-hydroxypropyl-ThPP + Enzyme N6-(lipoyl)lysine <=> [Dihydrolipoyllysine-residue succinyltransferase] S-succinyldihydrolipoyllysine + Thiamin diphosphate (R03316, EC 1.2.4.2). Catalysed by 2-oxoglutarate dehydrogenase E1 component: QAO71_06475. Alternatively: 2-Oxoglutarate + Enzyme N6-(lipoyl)lysine <=> [Dihydrolipoyllysine-residue succinyltransferase] S-succinyldihydrolipoyllysine + CO2 (R01700, EC 1.2.4.2). Catalysed by 2-oxoglutarate dehydrogenase E1 component: QAO71_06475.
(5) [Dihydrolipoyllysine-residue succinyltransferase] S-succinyldihydrolipoyllysine <=> Succinyl-CoA + Enzyme N6-(dihydrolipoyl)lysine. Succinyl-CoA + Enzyme N6-(dihydrolipoyl)lysine <=> CoA + [Dihydrolipoyllysine-residue succinyltransferase] S-succinyldihydrolipoyllysine (R02570, EC 2.3.1.61). Catalysed by 2-oxoglutarate dehydrogenase E2 component (dihydrolipoamide succinyltransferase): odhB (QAO71_06480).
(6) Enzyme N6-(dihydrolipoyl)lysine <=> Enzyme N6-(lipoyl)lysine. Enzyme N6-(dihydrolipoyl)lysine + NAD+ <=> Enzyme N6-(lipoyl)lysine + NADH + H+ (R07618, EC 1.8.1.4). Catalysed by dihydrolipoyl dehydrogenase: lpdA (QAO71_06485).
(7) Succinyl-CoA <=> Succinate. ATP + Succinate + CoA <=> ADP + Orthophosphate + Succinyl-CoA (R00405, EC 6.2.1.5). Catalysed by succinyl-CoA synthetase alpha subunit: sucD (QAO71_06495); succinyl-CoA synthetase beta subunit: sucC (QAO71_06490). Alternatively: Succinyl-CoA + Acetate <=> Acetyl-CoA + Succinate (R10343, EC 2.8.3.18). Catalysed by succinyl-CoA:acetate CoA-transferase: QAO71_04795.
(8) Succinate <=> Fumarate. Quinone + Succinate <=> Hydroquinone + Fumarate (R02164, EC 1.3.5.1). Catalysed by succinate dehydrogenase iron-sulfur subunit: QAO71_06470; succinate dehydrogenase cytochrome b subunit: sdhC (QAO71_06455); succinate dehydrogenase membrane anchor subunit: sdhD (QAO71_06460).
(9) Fumarate <=> (S)-Malate. (S)-Malate <=> Fumarate + H2O (R01082, EC 4.2.1.2). Catalysed by fumarate hydratase, class I: QAO71_10885; fumarate hydratase, class II: fumC (QAO71_05790).
(10) (S)-Malate => Oxaloacetate. (S)-Malate + Quinone <=> Oxaloacetate + Hydroquinone (R00361, EC 1.1.5.4). Catalysed by malate dehydrogenase (quinone): mqo (QAO71_04585).

[Further reactions]
  Pyruvate + Thiamin diphosphate => 2-(alpha-Hydroxyethyl)thiamine diphosphate. Pyruvate + Thiamin diphosphate <=> 2-(alpha-Hydroxyethyl)thiamine diphosphate + CO2 (R00014, EC 1.2.4.1). Catalysed by pyruvate dehydrogenase E1 component: aceE (QAO71_04640).
  2-(alpha-Hydroxyethyl)thiamine diphosphate + Enzyme N6-(lipoyl)lysine <=> [Dihydrolipoyllysine-residue acetyltransferase] S-acetyldihydrolipoyllysine + Thiamin diphosphate (R03270, EC 1.2.4.1). Catalysed by pyruvate dehydrogenase E1 component: aceE.
  Oxaloacetate => Phosphoenolpyruvate. ATP + Oxaloacetate <=> ADP + Phosphoenolpyruvate + CO2 (R00341, EC 4.1.1.49). Catalysed by phosphoenolpyruvate carboxykinase (ATP): QAO71_13900.
  Pyruvate => Oxaloacetate. ATP + Pyruvate + HCO3- <=> ADP + Orthophosphate + Oxaloacetate (R00344, EC 6.4.1.1). Catalysed by pyruvate carboxylase subunit A: QAO71_16655; pyruvate carboxylase subunit B: oadA (QAO71_16660).

This pathway is Citrate cycle (TCA cycle) - Halopseudomonas sp. SMJS2.
KEGG pathway hasm00020
Class: Metabolism > Carbohydrate metabolism
